Organism: Halomicrobium mukohataei DSM 12286. Proteins placed by automatic annotation (unreviewed entries).

Sub-pathway: 2-hydroxy-3-oxobutyl phosphate from D-ribulose 5-phosphate
Step 1 of 1: 3,4-dihydroxy-2-butanone-4-phosphate synthase (EC 4.1.99.12). Genes: Hmuk_1111 (C7P209)
  D-ribulose 5-phosphate = (2S)-2-hydroxy-3-oxobutyl phosphate + formate + H(+) [RHEA:18457]

Sub-pathway: riboflavin from 2-hydroxy-3-oxobutyl phosphate and 5-amino-6-(D-ribitylamino)uracil
Step 1 of 2: 6,7-dimethyl-8-ribityllumazine synthase (EC 2.5.1.78). Genes: Hmuk_1912 (C7P4K3)
  (2S)-2-hydroxy-3-oxobutyl phosphate + 5-amino-6-(D-ribitylamino)uracil = 6,7-dimethyl-8-(1-D-ribityl)lumazine + phosphate + 2 H2O + H(+) [RHEA:26152]

Not placed at a step:
Member: 2,5-diamino-6-(ribosylamino)-4(3H)-pyrimidinone 5'-phosphate reductase (EC 1.1.1.302). Genes: Hmuk_2416 (C7NY66)
  2,5-diamino-6-(1-D-ribitylamino)pyrimidin-4(3H)-one 5'-phosphate + NAD(+) = 2,5-diamino-6-(1-D-ribosylamino)pyrimidin-4(3H)-one 5'-phosphate + NADH + H(+) [RHEA:27274]
  2,5-diamino-6-(1-D-ribitylamino)pyrimidin-4(3H)-one 5'-phosphate + NADP(+) = 2,5-diamino-6-(1-D-ribosylamino)pyrimidin-4(3H)-one 5'-phosphate + NADPH + H(+) [RHEA:27278]

Pathway: riboflavin biosynthesis (cofactor biosynthesis) in Halomicrobium mukohataei DSM 12286.
